Organism: Granulicella sibirica. Proteins placed by automatic annotation (unreviewed entries).

Sub-pathway: L-serine from 3-phospho-D-glycerate
Step 1 of 3: phosphoglycerate dehydrogenase (EC 1.1.1.95); 2-oxoglutarate reductase (EC 1.1.1.399). Genes: GRAN_1059 (A0A4Q0T6T5)
  (2R)-3-phosphoglycerate + NAD(+) = 3-phosphooxypyruvate + NADH + H(+) [RHEA:12641]
  (R)-2-hydroxyglutarate + NAD(+) = 2-oxoglutarate + NADH + H(+) [RHEA:49612]
Step 2 of 3: phosphoserine transaminase (EC 2.6.1.52). Genes: GRAN_2551 (A0A4V1L5G6)
  O-phospho-L-serine + 2-oxoglutarate = 3-phosphooxypyruvate + L-glutamate [RHEA:14329]

Pathway: L-serine biosynthesis (amino-acid biosynthesis) in Granulicella sibirica.
